Glycolysis in Pararhodospirillum photometricum DSM 122

Genome GCF_000284415.1 (Alphaproteobacteria); 10 of 18 orthologous groups present.

- Glk, Glucokinase (COG0837; EC 2.7.1.2): RSPPHO_RS14905 (WP_041795748.1, 327 aa)
  D-glucose + ATP = D-glucose 6-phosphate + ADP + H(+)
- Pgi, Glucose-6-phosphate isomerase (COG0166; EC 5.3.1.9): RSPPHO_RS02335 (WP_041793809.1, 546 aa)
  alpha-D-glucose 6-phosphate = beta-D-fructose 6-phosphate
- PfkA, 6-phosphofructokinase, ATP- or PPi-dependent (COG0205; EC 2.7.1.11;EC 2.7.1.90): RSPPHO_RS05445 (WP_014414267.1, 365 aa), RSPPHO_RS12970 (WP_041795500.1, 404 aa)
  beta-D-fructose 6-phosphate + ATP = beta-D-fructose 1,6-bisphosphate + ADP + H(+); beta-D-fructose 6-phosphate + diphosphate = beta-D-fructose 1,6-bisphosphate + phosphate + H(+)
- RbsK, 6-phosphofructokinase, ribokinase family (COG0524; EC 2.7.1.11): RSPPHO_RS05945 (WP_041794576.1, 337 aa), RSPPHO_RS21630 (WP_277905335.1, 157 aa)
  beta-D-fructose 6-phosphate + ATP = beta-D-fructose 1,6-bisphosphate + ADP + H(+)
- Fba, Fructose bisphosphate aldolase, class II (COG0191; EC 4.1.2.13): RSPPHO_RS07760 (WP_041794740.1, 354 aa), RSPPHO_RS16750 (WP_041796104.1, 277 aa)
  beta-D-fructose 1,6-bisphosphate = D-glyceraldehyde 3-phosphate + dihydroxyacetone phosphate
- TpiA, Triosephosphate isomerase (COG0149; EC 5.3.1.1): RSPPHO_RS03440 (WP_041793976.1, 258 aa)
  D-glyceraldehyde 3-phosphate = dihydroxyacetone phosphate
- GapA, Glyceraldehyde-3-phosphate dehydrogenase (COG0057; EC 1.2.1.12): RSPPHO_RS05330 (WP_014414245.1, 335 aa)
  D-glyceraldehyde 3-phosphate + phosphate + NAD(+) = (2R)-3-phospho-glyceroyl phosphate + NADH + H(+)
- Pgk, 3-phosphoglycerate kinase (COG0126; EC 2.7.2.3): RSPPHO_RS05335 (WP_014414246.1, 397 aa)
  (2R)-3-phosphoglycerate + ATP = (2R)-3-phospho-glyceroyl phosphate + ADP
- Eno, Enolase (COG0148; EC 4.2.1.11): RSPPHO_RS03420 (WP_014413884.1, 425 aa)
  (2R)-2-phosphoglycerate = phosphoenolpyruvate + H2O
- PykF, Pyruvate kinase (COG0469; EC 2.7.1.40): RSPPHO_RS07140 (WP_041794703.1, 480 aa)
  pyruvate + ATP = phosphoenolpyruvate + ADP + H(+)
Not found in this genome: Hxk (COG5026), OxdD (COG2140), Pfk2 (COG4809), Fba1 (COG3588), FbaB (COG1830), GpmA (COG0588), GpmI (COG0696), ApgM (COG3635)
